A KEGG organism pathway
Organism: Gordonia insulae (Prokaryotes > Bacteria > Actinomycetota > Gordonia)
Genes are placed on KEGG's reference pathway by orthology. The organism may not use every step.

Reaction sequence 1:
Step 1: alpha-D-Glucose => alpha-D-Glucose 6-phosphate. ATP + alpha-D-Glucose <=> ADP + alpha-D-Glucose 6-phosphate (R01786, EC 2.7.1.2). Catalysed by glucokinase: glkA (D7316_00248). Alternatively: Polyphosphate + alpha-D-Glucose <=> Polyphosphate + alpha-D-Glucose 6-phosphate (R02189, EC 2.7.1.63). Catalysed by polyphosphate glucokinase: ppgK (D7316_00767).
Step 2: alpha-D-Glucose 6-phosphate <=> D-Fructose 6-phosphate (R13199, EC 5.3.1.9). Catalysed by glucose-6-phosphate isomerase: pgi (D7316_01880).
Step 3: D-Fructose 6-phosphate => D-Fructose 1,6-bisphosphate. ATP + D-Fructose 6-phosphate <=> ADP + D-Fructose 1,6-bisphosphate (R00756, EC 2.7.1.11). Catalysed by ATP-dependent phosphofructokinase / diphosphate-dependent phosphofructokinase: pfp (D7316_05449).
Step 4: D-Fructose 1,6-bisphosphate <=> Glycerone phosphate + D-Glyceraldehyde 3-phosphate (R01068, EC 4.1.2.13). Catalysed by fructose-bisphosphate aldolase, class II: fba (D7316_04430).
Step 5: Glycerone phosphate <=> D-Glyceraldehyde 3-phosphate. D-Glyceraldehyde 3-phosphate <=> Glycerone phosphate (R01015, EC 5.3.1.1). Catalysed by triosephosphate isomerase (TIM): tpiA (D7316_00888).
Step 6: D-Glyceraldehyde 3-phosphate <=> 3-Phospho-D-glyceroyl phosphate. D-Glyceraldehyde 3-phosphate + Orthophosphate + NAD+ <=> 3-Phospho-D-glyceroyl phosphate + NADH + H+ (R01061, EC 1.2.1.12). Catalysed by glyceraldehyde 3-phosphate dehydrogenase (phosphorylating): gapA (D7316_00886).
Step 7: 3-Phospho-D-glyceroyl phosphate <=> 3-Phospho-D-glycerate. ATP + 3-Phospho-D-glycerate <=> ADP + 3-Phospho-D-glyceroyl phosphate (R01512, EC 2.7.2.3). Catalysed by phosphoglycerate kinase: pgk (D7316_00887).
Step 8: 3-Phospho-D-glycerate <=> 2-Phospho-D-glycerate. 2-Phospho-D-glycerate <=> 3-Phospho-D-glycerate (R01518, EC 5.4.2.11). Catalysed by 2,3-bisphosphoglycerate-dependent phosphoglycerate mutase: gpmA_1 (D7316_04580).
Step 9: 2-Phospho-D-glycerate <=> Phosphoenolpyruvate. 2-Phospho-D-glycerate <=> Phosphoenolpyruvate + H2O (R00658, EC 4.2.1.11). Catalysed by enolase 1/2/3: eno_1 (D7316_01683), eno_2 (D7316_02831).
Step 10: Phosphoenolpyruvate => Pyruvate. ATP + Pyruvate <=> ADP + Phosphoenolpyruvate (R00200, EC 2.7.1.40). Catalysed by pyruvate kinase: pyk (D7316_00347).

Reaction sequence 2:
Step 1: Oxaloacetate => Phosphoenolpyruvate. GTP + Oxaloacetate <=> GDP + Phosphoenolpyruvate + CO2 (R00431, EC 4.1.1.32). Catalysed by phosphoenolpyruvate carboxykinase (GTP): pckG (D7316_02962). Alternatively: ITP + Oxaloacetate <=> IDP + Phosphoenolpyruvate + CO2 (R00726, EC 4.1.1.32). Catalysed by phosphoenolpyruvate carboxykinase (GTP): pckG.
Step 2: Phosphoenolpyruvate <=> 2-Phospho-D-glycerate. Reaction R00658 (eno_1, eno_2), as in step 9 of reaction sequence 1.
Step 3: 2-Phospho-D-glycerate <=> 3-Phospho-D-glycerate. Reaction R01518 (gpmA_1), as in step 8 of reaction sequence 1.
Step 4: 3-Phospho-D-glycerate <=> 3-Phospho-D-glyceroyl phosphate. Reaction R01512 (pgk), as in step 7 of reaction sequence 1.
Step 5: 3-Phospho-D-glyceroyl phosphate <=> D-Glyceraldehyde 3-phosphate. Reaction R01061 (gapA), as in step 6 of reaction sequence 1.
Step 6: D-Glyceraldehyde 3-phosphate <=> Glycerone phosphate. Reaction R01015 (tpiA), as in step 5 of reaction sequence 1.
Step 7: Glycerone phosphate + D-Glyceraldehyde 3-phosphate <=> D-Fructose 1,6-bisphosphate. Reaction R01068 (fba), as in step 4 of reaction sequence 1.
Step 8: D-Fructose 1,6-bisphosphate => D-Fructose 6-phosphate. D-Fructose 1,6-bisphosphate + H2O <=> D-Fructose 6-phosphate + Orthophosphate (R00762, EC 3.1.3.11). Catalysed by fructose-1,6-bisphosphatase II: glpX (D7316_01567).

Reaction sequence 3:
Step 1: Pyruvate + Thiamin diphosphate => 2-(alpha-Hydroxyethyl)thiamine diphosphate. Pyruvate + Thiamin diphosphate <=> 2-(alpha-Hydroxyethyl)thiamine diphosphate + CO2 (R00014, EC 1.2.4.1). Catalysed by pyruvate dehydrogenase E1 component: aceE_1 (D7316_00154), aceE_2 (D7316_02462).
Step 2: 2-(alpha-Hydroxyethyl)thiamine diphosphate + Enzyme N6-(lipoyl)lysine <=> [Dihydrolipoyllysine-residue acetyltransferase] S-acetyldihydrolipoyllysine + Thiamin diphosphate (R03270, EC 1.2.4.1). Catalysed by pyruvate dehydrogenase E1 component: aceE_1, aceE_2.
Step 3: [Dihydrolipoyllysine-residue acetyltransferase] S-acetyldihydrolipoyllysine <=> Acetyl-CoA + Enzyme N6-(dihydrolipoyl)lysine. Acetyl-CoA + Enzyme N6-(dihydrolipoyl)lysine <=> CoA + [Dihydrolipoyllysine-residue acetyltransferase] S-acetyldihydrolipoyllysine (R02569, EC 2.3.1.12). Catalysed by pyruvate dehydrogenase E2 component (dihydrolipoyllysine-residue acetyltransferase): dlaT (D7316_00215).
Alternative to steps 1-3: Pyruvate => Acetyl-CoA. Pyruvate + CoA + NAD+ <=> Acetyl-CoA + CO2 + NADH + H+ (R00209, EC 1.2.1.104). Catalysed by pyruvate dehydrogenase E1 component: aceE_1, aceE_2; dihydrolipoyl dehydrogenase: lpdC (D7316_02740); pyruvate dehydrogenase E2 component (dihydrolipoyllysine-residue acetyltransferase): dlaT.
Step 4: Enzyme N6-(dihydrolipoyl)lysine <=> Enzyme N6-(lipoyl)lysine. Enzyme N6-(dihydrolipoyl)lysine + NAD+ <=> Enzyme N6-(lipoyl)lysine + NADH + H+ (R07618, EC 1.8.1.4). Catalysed by dihydrolipoyl dehydrogenase: lpdC.

Further reactions:
beta-D-Glucose => beta-D-Glucose 6-phosphate. ATP + beta-D-Glucose <=> ADP + beta-D-Glucose 6-phosphate (R01600, EC 2.7.1.2). Catalysed by glucokinase: glkA.
beta-D-Glucose => beta-D-Glucose 6-phosphate. Polyphosphate + beta-D-Glucose <=> Polyphosphate + beta-D-Glucose 6-phosphate (R02187, EC 2.7.1.63). Catalysed by polyphosphate glucokinase: ppgK.
alpha-D-Glucose 6-phosphate <=> beta-D-Glucose 6-phosphate (R02739, EC 5.1.3.15, 5.3.1.9). Catalysed by glucose-6-phosphate 1-epimerase: yeaD (D7316_00792); glucose-6-phosphate isomerase: pgi.
alpha-D-Glucose 6-phosphate <=> beta-D-Fructose 6-phosphate (R02740, EC 5.3.1.9). Catalysed by glucose-6-phosphate isomerase: pgi.
D-Fructose 6-phosphate <=> D-Fructose 1,6-bisphosphate. Diphosphate + D-Fructose 6-phosphate <=> Orthophosphate + D-Fructose 1,6-bisphosphate (R00764, EC 2.7.1.90). Catalysed by ATP-dependent phosphofructokinase / diphosphate-dependent phosphofructokinase: pfp.
Pyruvate <=> Phosphoenolpyruvate. ATP + Pyruvate + H2O <=> AMP + Phosphoenolpyruvate + Orthophosphate (R00199, EC 2.7.9.2). Catalysed by pyruvate, water dikinase: ppsA_1 (D7316_01297).
Acetate => Acetyl-CoA. ATP + Acetate + CoA <=> AMP + Diphosphate + Acetyl-CoA (R00235, EC 6.2.1.1). Catalysed by acetyl-CoA synthetase: acsA_2 (D7316_03227), acsA_3 (D7316_03876), acsA_4 (D7316_04049).
Acetaldehyde <=> Acetate. Acetaldehyde + NAD+ + H2O <=> Acetate + NADH + H+ (R00710, EC 1.2.1.3). Catalysed by aldehyde dehydrogenase (NAD+): ald_2 (D7316_01655), ald_3 (D7316_01712), puuC_1 (D7316_02014), aldA (D7316_02078), ald_4 (D7316_02110), geoB_1 (D7316_02155), betB_3 (D7316_02348), ald_5 (D7316_02509), geoB_2 (D7316_03234), ald_6 (D7316_03764), alkH (D7316_04274), geoB_3 (D7316_04275), geoB_4 (D7316_04312), geoB_5 (D7316_04541), D7316_04868.
Acetaldehyde <=> Acetate. Acetaldehyde + NADP+ + H2O <=> Acetate + NADPH + H+ (R00711, EC 1.2.1.-). Catalysed by aldehyde dehydrogenase: thcA (D7316_03562).
(S)-Lactate <=> Pyruvate. (S)-Lactate + NAD+ <=> Pyruvate + NADH + H+ (R00703, EC 1.1.1.27). Catalysed by L-lactate dehydrogenase: ldh2 (D7316_04783).
Ethanol <=> Acetaldehyde. Ethanol + NADP+ <=> Acetaldehyde + NADPH + H+ (R00746, EC 1.1.1.2). Catalysed by alcohol dehydrogenase (NADP+): adhc1 (D7316_03044).
Ethanol <=> Acetaldehyde. Ethanol + NAD+ <=> Acetaldehyde + NADH + H+ (R00754, EC 1.1.1.1). Catalysed by S-(hydroxymethyl)glutathione dehydrogenase / alcohol dehydrogenase: adhB_1 (D7316_00146), D7316_03373.
D-Glucose 1-phosphate <=> alpha-D-Glucose 6-phosphate (R00959, EC 5.4.2.2). Catalysed by phosphoglucomutase: pgm (D7316_05252).

Compounds on the reference map, across all species:
Pyruvate; Acetyl-CoA; D-Glucose; Acetate; Oxaloacetate; Thiamin diphosphate; Phosphoenolpyruvate; Acetaldehyde; D-Fructose 6-phosphate; D-Glucose 1-phosphate; Glycerone phosphate; D-Glyceraldehyde 3-phosphate; (S)-Lactate; 3-Phospho-D-glycerate; beta-D-Glucose; 3-Phospho-D-glyceroyl phosphate; alpha-D-Glucose; D-Fructose 1,6-bisphosphate; Ethanol; 2-Phospho-D-glycerate; alpha-D-Glucose 6-phosphate; 2,3-Bisphospho-D-glycerate; beta-D-Glucose 6-phosphate; Salicin; 2-(alpha-Hydroxyethyl)thiamine diphosphate; Arbutin; Arbutin 6-phosphate; Salicin 6-phosphate; Enzyme N6-(lipoyl)lysine; Enzyme N6-(dihydrolipoyl)lysine; [Dihydrolipoyllysine-residue acetyltransferase] S-acetyldihydrolipoyllysine

The pathway described above: Glycolysis / Gluconeogenesis - Gordonia insulae
KEGG pathway gom00010
Class: Metabolism > Carbohydrate metabolism

Glycolysis is the process of converting glucose into pyruvate and generating small amounts of ATP (energy) and NADH (reducing power). It is a central pathway that produces important precursor metabolites: six-carbon compounds of glucose-6P and fructose-6P and three-carbon compounds of glycerone-P, glyceraldehyde-3P, glycerate-3P, phosphoenolpyruvate, and pyruvate. Acetyl-CoA, another important precursor metabolite, is produced by oxidative decarboxylation of pyruvate. When the enzyme genes of this pathway are examined in completely sequenced genomes, the reaction steps of three-carbon compounds from glycerone-P to pyruvate form a conserved core module, which is found in almost all organisms and which sometimes contains operon structures in bacterial genomes. Gluconeogenesis is a synthesis pathway of glucose from noncarbohydrate precursors. It is essentially a reversal of glycolysis with minor variations of alternative paths.

Modules complete in this genome:
Glycolysis, core module involving three-carbon compounds (M00002)
Gluconeogenesis, oxaloacetate => fructose-6P (M00003)
Glycolysis (Embden-Meyerhof pathway), glucose => pyruvate (M00001)
Pyruvate oxidation, pyruvate => acetyl-CoA (M00307)

Related pathways:
Citrate cycle (TCA cycle); Pentose phosphate pathway; Starch and sucrose metabolism; Pyruvate metabolism; Propanoate metabolism; Carbon fixation by Calvin cycle
